# Sphingolipid metabolism - Paraburkholderia sabiae
KEGG pathway psaa00600
Organism: Paraburkholderia sabiae (Prokaryotes > Bacteria > Betaproteobacteria > Paraburkholderia)
Projected from a reference pathway through KEGG orthologs, so not all of it need apply to this organism.
Class: Metabolism > Lipid metabolism

Reactions
- N-Acylsphingosine => Glucosylceramide. UDP-glucose + N-Acylsphingosine <=> UDP + Glucosylceramide (R01497, EC 2.4.1.80). Catalysed by ceramide glucosyltransferase: hpnI (QEN71_21470), hpnI (QEN71_31770), hpnI (QEN71_35030).
- Sulfatide => Galactosylceramide. Sulfatide + H2O <=> Galactosylceramide + Sulfate (R04856, EC 3.1.6.1). Catalysed by arylsulfatase: QEN71_08205.

Compounds on the reference map, across all species
L-Serine; Palmitoyl-CoA; N-Acylsphingosine; Sphingosine; Ethanolamine phosphate; Sphingomyelin; Sphinganine; Sphinganine 1-phosphate; Glucosylceramide; Lactosylceramide; Psychosine; Galactosylceramide; 3-Dehydrosphinganine; Ceramide 1-phosphate; D-Glucosylsphingosine; Globoside; Lactosylceramide sulfate; Sphingosyl-phosphocholine; GM3; alpha-D-Galactosyl-(1->4)-beta-D-galactosyl-(1->4)-beta-D-glucosyl-(1<->1)-ceramide; N-Acetyl-D-galactosaminyl-(N-acetylneuraminyl)-D-galactosyl-D-glucosylceramide; D-Galactosyl-N-acetyl-D-galactosaminyl-(N-acetylneuraminyl)-D-galactosyl-D-glucosylceramide; Ceramide 2-aminoethylphosphonate; Ceramide phosphoethanolamine; Sphingosine 1-phosphate; Sulfatide; Digalactosylceramide; Digalactosylceramide sulfate; GM4; GA2; GA1; Dihydroceramide; Phytosphingosine; Phytoceramide; Gangliotriaosylceramide-II3 sulfate

Related pathways
- Glycine, serine and threonine metabolism
